A KEGG organism pathway
Organism: Roseobacter denitrificans (Prokaryotes > Bacteria > Alphaproteobacteria > Roseobacter)
Genes are placed on KEGG's reference pathway by orthology. The organism may not use every step.

Reaction sequence 1 (genes listed for only part of it)
1. Malonyl-[acyl-carrier protein] => Malonyl-[acp] methyl ester. Reaction R09543. No gene is listed for this step.
2. Malonyl-[acp] methyl ester => 3-Ketoglutaryl-[acp] methyl ester. Malonyl-[acp] methyl ester + Malonyl-[acyl-carrier protein] <=> 3-Ketoglutaryl-[acp] methyl ester + CO2 + Acyl-carrier protein (R10115, EC 2.3.1.179, 2.3.1.41). Catalysed by 3-oxoacyl-[acyl-carrier-protein] synthase I: fabB (RD1_3924); 3-oxoacyl-[acyl-carrier-protein] synthase II: fabF (RD1_3036).
3. 3-Ketoglutaryl-[acp] methyl ester => 3-Hydroxyglutaryl-[acp] methyl ester. 3-Ketoglutaryl-[acp] methyl ester + NADPH + H+ <=> 3-Hydroxyglutaryl-[acp] methyl ester + NADP+ (R10116, EC 1.1.1.100). Catalysed by 3-oxoacyl-[acyl-carrier protein] reductase: RD1_3039, RD1_3261, linX (RD1_0098), RD1_3996.
4. 3-Hydroxyglutaryl-[acp] methyl ester => Enoylglutaryl-[acp] methyl ester. 3-Hydroxyglutaryl-[acp] methyl ester <=> Enoylglutaryl-[acp] methyl ester + H2O (R10117, EC 4.2.1.59). Catalysed by 3-hydroxyacyl-[acyl-carrier-protein] dehydratase: fabZ (RD1_2595).
5. Enoylglutaryl-[acp] methyl ester => Glutaryl-[acp] methyl ester. Enoylglutaryl-[acp] methyl ester + NADPH + H+ <=> Glutaryl-[acp] methyl ester + NADP+ (R10118, EC 1.3.1.10). Catalysed by enoyl-[acyl-carrier protein] reductase I: fabI-2 (RD1_3199), fabI (RD1_3925).
6. Glutaryl-[acp] methyl ester => 3-Ketopimeloyl-[acp] methyl ester. Glutaryl-[acp] methyl ester + Malonyl-[acyl-carrier protein] <=> 3-Ketopimeloyl-[acp] methyl ester + CO2 + Acyl-carrier protein (R10119, EC 2.3.1.179, 2.3.1.41). Catalysed by 3-oxoacyl-[acyl-carrier-protein] synthase I: fabB; 3-oxoacyl-[acyl-carrier-protein] synthase II: fabF.
7. 3-Ketopimeloyl-[acp] methyl ester => 3-Hydroxypimeloyl-[acp] methyl ester. 3-Ketopimeloyl-[acp] methyl ester + NADPH + H+ <=> 3-Hydroxypimeloyl-[acp] methyl ester + NADP+ (R10120, EC 1.1.1.100). Catalysed by 3-oxoacyl-[acyl-carrier protein] reductase: RD1_3039, RD1_3261, linX, RD1_3996.
8. 3-Hydroxypimeloyl-[acp] methyl ester => Enoylpimeloyl-[acp] methyl ester. 3-Hydroxypimeloyl-[acp] methyl ester <=> Enoylpimeloyl-[acp] methyl ester + H2O (R10121, EC 4.2.1.59). Catalysed by 3-hydroxyacyl-[acyl-carrier-protein] dehydratase: fabZ.
9. Enoylpimeloyl-[acp] methyl ester => Pimeloyl-[acyl-carrier protein] methyl ester. Enoylpimeloyl-[acp] methyl ester + NADPH + H+ <=> Pimeloyl-[acyl-carrier protein] methyl ester + NADP+ (R10122, EC 1.3.1.10). Catalysed by enoyl-[acyl-carrier protein] reductase I: fabI-2, fabI.
10. Pimeloyl-[acyl-carrier protein] methyl ester => Pimeloyl-[acyl-carrier protein]. Reaction R09725. No gene is listed for this step.

Further reactions
  Biotin => Biotinyl-5'-AMP. ATP + Biotin <=> Diphosphate + Biotinyl-5'-AMP (R01074, EC 6.3.4.15). Catalysed by BirA family transcriptional regulator, biotin operon repressor / biotin---[acetyl-CoA-carboxylase] ligase: RD1_3267.
  Biotinyl-5'-AMP => Holo-[carboxylase]. Biotinyl-5'-AMP + Apo-[carboxylase] <=> AMP + Holo-[carboxylase] (R05145, EC 6.3.4.15). Catalysed by BirA family transcriptional regulator, biotin operon repressor / biotin---[acetyl-CoA-carboxylase] ligase: RD1_3267.

The pathway described above: Biotin metabolism - Roseobacter denitrificans
KEGG pathway rde00780
Class: Metabolism > Metabolism of cofactors and vitamins

Biotin (vitamin H or vitamin B7) is the essential cofactor of biotin-dependent carboxylases, such as pyruvate carboxylase and acetyl-CoA carboxylase. Mammals cannot synthesize biotin, while in bacteria, fungi, and plants it is synthesized from pimelate thioester through different pathways. In E. coli and many organisms, pimelate thioester is derived from malonyl-ACP. The pathway starts with the methylation to malonyl-ACP methyl ester, followed by the fatty acid chain elongation cycle to form pimeloyl-ACP methyl ester, which is then demethylated to form pimeloyl-ACP. Pimeloyl-ACP is converted to biotin through the final four steps in the biotin bicyclic ring assembly, which are conserved among biotin-producing organisms. In B. subtilis, biotin is derived from pimeloyl-ACP formed by oxidative cleavage of long-chain acyl-ACPs. Some bacteria synthesize biotin from pimeloyl-CoA derived from pimelate. Biotin is covalently attached to biotin-dependent carboxylase by biotin protein ligase, also known as holocarboxylase synthase in mammals, to form an active holocarboxylase. After degradation of the biotinylated carboxylase into biocytin, it is further degraded by biotinidase to release free biotin, which is recycled in holocarboxylase synthesis. Biotin is catabolized by beta-oxidation of the valeric acid side chain or oxidation of sulfur in the heterocyclic ring.
